A KEGG organism pathway
Organism: Klebsiella grimontii (Prokaryotes > Bacteria > Enterobacteria > Klebsiella)
Genes are placed on KEGG's reference pathway by orthology. The organism may not use every step.

[Reaction sequence 1]
1. UDP-N-acetyl-alpha-D-glucosamine => UDP-3-O-(3-hydroxytetradecanoyl)-N-acetylglucosamine. (3R)-3-Hydroxytetradecanoyl-[acyl-carrier protein] + UDP-N-acetyl-alpha-D-glucosamine <=> Acyl-carrier protein + UDP-3-O-(3-hydroxytetradecanoyl)-N-acetylglucosamine (R04567, EC 2.3.1.129). Catalysed by UDP-N-acetylglucosamine acyltransferase: lpxA (JJJ10_22820).
2. UDP-3-O-(3-hydroxytetradecanoyl)-N-acetylglucosamine => UDP-3-O-(3-hydroxytetradecanoyl)-D-glucosamine. UDP-3-O-(3-hydroxytetradecanoyl)-N-acetylglucosamine + H2O <=> UDP-3-O-(3-hydroxytetradecanoyl)-D-glucosamine + Acetate (R04587, EC 3.5.1.108). Catalysed by UDP-3-O-[3-hydroxymyristoyl] N-acetylglucosamine deacetylase: lpxC (JJJ10_04075), lpxC (JJJ10_23295).
3. UDP-3-O-(3-hydroxytetradecanoyl)-D-glucosamine => UDP-2,3-bis(3-hydroxytetradecanoyl)glucosamine. UDP-3-O-(3-hydroxytetradecanoyl)-D-glucosamine + (3R)-3-Hydroxytetradecanoyl-[acyl-carrier protein] <=> UDP-2,3-bis(3-hydroxytetradecanoyl)glucosamine + Acyl-carrier protein (R04550, EC 2.3.1.191). Catalysed by UDP-3-O-[3-hydroxymyristoyl] glucosamine N-acyltransferase: lpxD (JJJ10_22830).
4. UDP-2,3-bis(3-hydroxytetradecanoyl)glucosamine => Lipid X. UDP-2,3-bis(3-hydroxytetradecanoyl)glucosamine + H2O <=> UMP + Lipid X (R04549, EC 3.6.1.54). Catalysed by UDP-2,3-diacylglucosamine hydrolase: lpxH (JJJ10_20915).
5. UDP-2,3-bis(3-hydroxytetradecanoyl)glucosamine + Lipid X => Lipid A disaccharide. UDP-2,3-bis(3-hydroxytetradecanoyl)glucosamine + Lipid X <=> UDP + Lipid A disaccharide (R04606, EC 2.4.1.182). Catalysed by lipid-A-disaccharide synthase: lpxB (JJJ10_22815).
6. Lipid A disaccharide => 2,3,2'3'-Tetrakis(3-hydroxytetradecanoyl)-D-glucosaminyl-1,6-beta-D-glucosamine 1,4'-bisphosphate. ATP + Lipid A disaccharide <=> ADP + 2,3,2'3'-Tetrakis(3-hydroxytetradecanoyl)-D-glucosaminyl-1,6-beta-D-glucosamine 1,4'-bisphosphate (R04657, EC 2.7.1.130). Catalysed by tetraacyldisaccharide 4'-kinase: lpxK (JJJ10_18440).
7. 2,3,2'3'-Tetrakis(3-hydroxytetradecanoyl)-D-glucosaminyl-1,6-beta-D-glucosamine 1,4'-bisphosphate => 3-Deoxy-D-manno-octulosonyl-lipid IV(A). 2,3,2'3'-Tetrakis(3-hydroxytetradecanoyl)-D-glucosaminyl-1,6-beta-D-glucosamine 1,4'-bisphosphate + CMP-3-deoxy-D-manno-octulosonate <=> 3-Deoxy-D-manno-octulosonyl-lipid IV(A) + CMP (R04658, EC 2.4.99.12). Catalysed by 3-deoxy-D-manno-octulosonic-acid transferase: waaA (JJJ10_00740).
8. 3-Deoxy-D-manno-octulosonyl-lipid IV(A) => KDO2-lipid IVA. 3-Deoxy-D-manno-octulosonyl-lipid IV(A) + CMP-3-deoxy-D-manno-octulosonate <=> KDO2-lipid IVA + CMP (R05074, EC 2.4.99.13). Catalysed by 3-deoxy-D-manno-octulosonic-acid transferase: waaA.
9. KDO2-lipid IVA => Lauroyl-KDO2-lipid IV(A). Dodecanoyl-[acyl-carrier protein] + KDO2-lipid IVA <=> Lauroyl-KDO2-lipid IV(A) + Acyl-carrier protein (R05146, EC 2.3.1.241). Catalysed by Kdo2-lipid IVA lauroyltransferase/acyltransferase: JJJ10_17345.
10. Lauroyl-KDO2-lipid IV(A) => KDO2-lipid A. Tetradecanoyl-[acp] + Lauroyl-KDO2-lipid IV(A) <=> KDO2-lipid A + Acyl-carrier protein (R05075, EC 2.3.1.243). Catalysed by lauroyl-Kdo2-lipid IVA myristoyltransferase: lpxM (JJJ10_10895).

[Further reactions]
1-Dephospho-KDO2-lipid A => 1-PEtN-KDO2-lipid A. Phosphatidylethanolamine + 1-Dephospho-KDO2-lipid A <=> Diacylglycerol + 1-PEtN-KDO2-lipid A (R12202, EC 2.7.8.43). Catalysed by lipid A ethanolaminephosphotransferase: eptA (JJJ10_19170), JJJ10_28595.
Undecaprenyl phosphate alpha-L-Ara4N + 2,3,2'3'-Tetrakis(3-hydroxytetradecanoyl)-D-glucosaminyl-1,6-beta-D-glucosamine 1,4'-bisphosphate => Lipid IIA. Undecaprenyl phosphate alpha-L-Ara4N + 2,3,2'3'-Tetrakis(3-hydroxytetradecanoyl)-D-glucosaminyl-1,6-beta-D-glucosamine 1,4'-bisphosphate <=> Lipid IIA + di-trans,poly-cis-Undecaprenyl phosphate (R09773, EC 2.4.2.43). Catalysed by 4-amino-4-deoxy-L-arabinose transferase: arnT (JJJ10_01565).
Lipid IIA => Lipid IIB. Palmitoylphosphatidylcholine + Lipid IIA <=> 2-Acyl-sn-glycero-3-phosphocholine + Lipid IIB (R12206, EC 2.3.1.251). Catalysed by lipid IVA palmitoyltransferase: pagP (JJJ10_10200), pagP (JJJ10_20060).
2,3,2'3'-Tetrakis(3-hydroxytetradecanoyl)-D-glucosaminyl-1,6-beta-D-glucosamine 1,4'-bisphosphate => Lipid IVB. Palmitoylphosphatidylcholine + 2,3,2'3'-Tetrakis(3-hydroxytetradecanoyl)-D-glucosaminyl-1,6-beta-D-glucosamine 1,4'-bisphosphate <=> 2-Acyl-sn-glycero-3-phosphocholine + Lipid IVB (R12187, EC 2.3.1.251). Catalysed by lipid IVA palmitoyltransferase: pagP.
Undecaprenyl phosphate alpha-L-Ara4N + Lipid IVB => Lipid IIB. Undecaprenyl phosphate alpha-L-Ara4N + Lipid IVB <=> Lipid IIB + di-trans,poly-cis-Undecaprenyl phosphate (R12207, EC 2.4.2.43). Catalysed by 4-amino-4-deoxy-L-arabinose transferase: arnT.
Deacyl-lipid IVA => Deacyl-lipid IVB. Palmitoylphosphatidylcholine + Deacyl-lipid IVA <=> 2-Acyl-sn-glycero-3-phosphocholine + Deacyl-lipid IVB (R12200, EC 2.3.1.251). Catalysed by lipid IVA palmitoyltransferase: pagP.
KDO2-lipid IVA => (9Z)-Hexadec-9-enoyl-KDO2-lipid IV(A). Hexadecenoyl-[acyl-carrier protein] + KDO2-lipid IVA <=> (9Z)-Hexadec-9-enoyl-KDO2-lipid IV(A) + Acyl-carrier protein (R10906, EC 2.3.1.242). Catalysed by KDO2-lipid IV(A) palmitoleoyltransferase: lpxP (JJJ10_16855).
(9Z)-Hexadec-9-enoyl-KDO2-lipid IV(A) => Palmitoleoyl-myristoyl-KDO2-lipid A. Tetradecanoyl-[acp] + (9Z)-Hexadec-9-enoyl-KDO2-lipid IV(A) <=> Palmitoleoyl-myristoyl-KDO2-lipid A + Acyl-carrier protein (R12197, EC 2.3.1.243). Catalysed by lauroyl-Kdo2-lipid IVA myristoyltransferase: lpxM.
Undecaprenyl phosphate alpha-L-Ara4N + KDO2-lipid A => alpha-Kdo-(2->4)-alpha-Kdo-(2->6)-[4-P-L-Ara4N]-lipid A. KDO2-lipid A + Undecaprenyl phosphate alpha-L-Ara4N <=> alpha-Kdo-(2->4)-alpha-Kdo-(2->6)-[4-P-L-Ara4N]-lipid A + di-trans,poly-cis-Undecaprenyl phosphate (R09781, EC 2.4.2.43). Catalysed by 4-amino-4-deoxy-L-arabinose transferase: arnT.
KDO2-lipid A => KDO2-lipid A 1-diphosphate. di-trans,poly-cis-Undecaprenyl diphosphate + KDO2-lipid A <=> di-trans,poly-cis-Undecaprenyl phosphate + KDO2-lipid A 1-diphosphate (R11186, EC 2.7.4.29). Catalysed by Kdo2-lipid A phosphotransferase: JJJ10_08570.
KDO2-lipid A => PEtN-KDO2-lipid A. Phosphatidylethanolamine + KDO2-lipid A <=> 1,2-Diacyl-sn-glycerol + PEtN-KDO2-lipid A (R11204, EC 2.7.8.42). Catalysed by KDO II ethanolaminephosphotransferase: eptB (JJJ10_01145).
KDO2-lipid A => KDO2-lipid A 1-(2-aminoethyl diphosphate). Phosphatidylethanolamine + KDO2-lipid A <=> Diacylglycerol + KDO2-lipid A 1-(2-aminoethyl diphosphate) (R11555, EC 2.7.8.43). Catalysed by lipid A ethanolaminephosphotransferase: eptA, JJJ10_28595.
KDO2-lipid A 1-(2-aminoethyl diphosphate) => KDO2-lipid A 1,4'-bis(2-aminoethyl diphosphate). Phosphatidylethanolamine + KDO2-lipid A 1-(2-aminoethyl diphosphate) <=> Diacylglycerol + KDO2-lipid A 1,4'-bis(2-aminoethyl diphosphate) (R11557, EC 2.7.8.43). Catalysed by lipid A ethanolaminephosphotransferase: eptA, JJJ10_28595.
KDO2-lipid A => C16-KDO2-lipid A. Palmitoylphosphatidylcholine + KDO2-lipid A <=> 2-Acyl-sn-glycero-3-phosphocholine + C16-KDO2-lipid A (R12211, EC 2.3.1.251). Catalysed by lipid IVA palmitoyltransferase: pagP.
Octadecanoyl-[acyl-carrier protein] + H. pylori KDO2-lipid IVA <=> Stearoyl-KDO2-lipid IVA + Acyl-carrier protein (R12193, EC 2.3.1.-). Catalysed by Kdo2-lipid IVA lauroyltransferase/acyltransferase: JJJ10_17345.
3-Deoxy-D-manno-octulosonyl-lipid IV(A) + CMP-3-deoxy-D-manno-octulosonate <=> Di[3-deoxy-D-manno-octulosonyl]-lipid IV(A) + CMP (R06285, EC 2.4.99.13). Catalysed by 3-deoxy-D-manno-octulosonic-acid transferase: waaA.

[Other genes on the map]
rfaC (JJJ10_00785): lipopolysaccharide heptosyltransferase RfaC [K02841; EC 2.4.99.23]
rfaF (JJJ10_00790): ADP-heptose--LPS heptosyltransferase RfaF [K02843; EC 2.4.99.24]
rfaQ (JJJ10_00760): putative lipopolysaccharide heptosyltransferase III [K02849; EC 2.4.99.25]
JJJ10_00745: glycosyltransferase [K19354; EC 2.4.1.-]
JJJ10_00755: glycosyltransferase family 4 protein [K02844; EC 2.4.1.-]

Name of this pathway: Lipopolysaccharide biosynthesis - Klebsiella grimontii
KEGG pathway kgr00540
Class: Metabolism > Glycan biosynthesis and metabolism

[Modules complete in this genome]
KDO2-lipid A biosynthesis, Raetz pathway, LpxL-LpxM type (M00060)
